D-glycero-D-manno-heptose 7-phosphate biosynthesis in Paraburkholderia solisilvae

Class: Carbohydrate biosynthesis. Proteins placed by automatic annotation (unreviewed entries).

Sub-pathway: D-glycero-alpha-D-manno-heptose 7-phosphate and D-glycero-beta-D-manno-heptose 7-phosphate from sedoheptulose 7-phosphate
Step 1 of 1: D-sedoheptulose-7-phosphate isomerase (EC 5.3.1.28). Genes: gmhA (LMG29739_05901, A0A6J5EXK9)
  2 D-sedoheptulose 7-phosphate = D-glycero-alpha-D-manno-heptose 7-phosphate + D-glycero-beta-D-manno-heptose 7-phosphate [RHEA:27489]
